Organism: Brachypodium distachyon
Source: MapMan bin assignment (PLAZA 5.0)

Genes assigned to this bin (1):
- LOC100820915 (protein CLP1 homolog)

MapMan bin: RNA processing > RNA 3'-end processing > mRNA polyadenylation > Cleavage Factor II (CF-IIm) complex > component Clp1
Identifier: 16.3.1.5.1
Parent bin: RNA processing > RNA 3'-end processing > mRNA polyadenylation > Cleavage Factor II (CF-IIm) complex
